# Alanine, aspartate and glutamate metabolism - Lachancea thermotolerans
KEGG pathway lth00250
Organism: Lachancea thermotolerans (Eukaryotes > Fungi > Ascomycetes > Saccharomycetes)
Derived from the reference map by orthology, which does not show that the pathway is active here.
Class: Metabolism > Amino acid metabolism

[GABA (gamma-Aminobutyrate) shunt (module M00027, complete in this genome)]
1) L-Glutamate => 4-Aminobutanoate. L-Glutamate <=> 4-Aminobutanoate + CO2 (R00261, EC 4.1.1.15). Catalysed by glutamate decarboxylase: KLTH0E14080g.
2) 4-Aminobutanoate <=> Succinate semialdehyde. 4-Aminobutanoate + 2-Oxoglutarate <=> Succinate semialdehyde + L-Glutamate (R01648, EC 2.6.1.19). Catalysed by 4-aminobutyrate aminotransferase / (S)-3-amino-2-methylpropionate transaminase: KLTH0H08976g.
3) Succinate semialdehyde => Succinate. Succinate semialdehyde + NAD+ + H2O <=> Succinate + NADH + H+ (R00713, EC 1.2.1.16). Catalysed by succinate-semialdehyde dehydrogenase / glutarate-semialdehyde dehydrogenase: KLTH0G16126g, KLTH0H08162g. Alternatively: Succinate semialdehyde + NADP+ + H2O <=> Succinate + NADPH + H+ (R00714, EC 1.2.1.16, 1.2.1.79). Catalysed by succinate-semialdehyde dehydrogenase / glutarate-semialdehyde dehydrogenase: KLTH0G16126g, KLTH0H08162g.

[Further reactions]
L-Glutamate <=> Ammonia + 2-Oxoglutarate. L-Glutamate + NAD+ + H2O <=> 2-Oxoglutarate + Ammonia + NADH + H+ (R00243, EC 1.4.1.2). Catalysed by glutamate dehydrogenase: KLTH0B07172g.
L-Glutamine + 2-Oxoglutarate => L-Glutamate. 2 L-Glutamate + NAD+ <=> L-Glutamine + 2-Oxoglutarate + NADH + H+ (R00093, EC 1.4.1.14). Catalysed by glutamate synthase (NADH): KLTH0B04708g.
L-Glutamate <=> Ammonia + 2-Oxoglutarate. L-Glutamate + NADP+ + H2O <=> 2-Oxoglutarate + Ammonia + NADPH + H+ (R00248, EC 1.4.1.4). Catalysed by glutamate dehydrogenase (NADP+): KLTH0D00550g.
L-Glutamate => L-Glutamine. ATP + L-Glutamate + Ammonia <=> ADP + Orthophosphate + L-Glutamine (R00253, EC 6.3.1.2). Catalysed by glutamine synthetase: KLTH0F07788g.
L-Glutamine => Ammonia + L-Glutamate. L-Glutamine + H2O <=> L-Glutamate + Ammonia (R00256, EC 6.3.5.5). Catalysed by carbamoyl-phosphate synthase large subunit: KLTH0E01452g; carbamoyl-phosphate synthase small subunit: KLTH0H15114g; carbamoyl-phosphate synthase / aspartate carbamoyltransferase: KLTH0F05874g.
L-Glutamine => Carbamoyl phosphate. 2 ATP + L-Glutamine + HCO3- + H2O <=> 2 ADP + Orthophosphate + L-Glutamate + Carbamoyl phosphate (R00575, EC 6.3.5.5). Catalysed by carbamoyl-phosphate synthase large subunit: KLTH0E01452g; carbamoyl-phosphate synthase small subunit: KLTH0H15114g; carbamoyl-phosphate synthase / aspartate carbamoyltransferase: KLTH0F05874g.
2-Oxoglutaramate => 2-Oxoglutarate. 2-Oxoglutaramate + H2O <=> 2-Oxoglutarate + Ammonia (R00269, EC 3.5.1.3). Catalysed by omega-amidase: KLTH0G17534g.
L-Glutamine => D-Glucosamine 6-phosphate. L-Glutamine + D-Fructose 6-phosphate <=> L-Glutamate + D-Glucosamine 6-phosphate (R00768, EC 2.6.1.16). Catalysed by glutamine---fructose-6-phosphate transaminase (isomerizing): KLTH0D05522g.
L-Glutamine => 5-Phosphoribosylamine. 5-Phosphoribosylamine + Diphosphate + L-Glutamate <=> L-Glutamine + 5-Phospho-alpha-D-ribose 1-diphosphate + H2O (R01072, EC 2.4.2.14). Catalysed by amidophosphoribosyltransferase: KLTH0B09460g.
(S)-1-Pyrroline-5-carboxylate <=> L-Glutamate. (S)-1-Pyrroline-5-carboxylate + NAD+ + 2 H2O <=> L-Glutamate + NADH + H+ (R00707, EC 1.2.1.88). Catalysed by 1-pyrroline-5-carboxylate dehydrogenase: KLTH0G06226g.
(S)-1-Pyrroline-5-carboxylate <=> L-Glutamate. (S)-1-Pyrroline-5-carboxylate + NADP+ + 2 H2O <=> L-Glutamate + NADPH + H+ (R00708, EC 1.2.1.88). Catalysed by 1-pyrroline-5-carboxylate dehydrogenase: KLTH0G06226g.
L-Alanine <=> Pyruvate. L-Alanine + 2-Oxoglutarate <=> Pyruvate + L-Glutamate (R00258, EC 2.6.1.2). Catalysed by alanine transaminase: KLTH0G13662g.
L-Alanine => Pyruvate. L-Alanine + Glyoxylate <=> Pyruvate + Glycine (R00369, EC 2.6.1.44). Catalysed by alanine-glyoxylate transaminase / serine-glyoxylate transaminase / serine-pyruvate transaminase: KLTH0G18524g.
2-Oxosuccinamate => Oxaloacetate. 2-Oxosuccinamate + H2O <=> Oxaloacetate + Ammonia (R00348, EC 3.5.1.3). Catalysed by omega-amidase: KLTH0G17534g.
L-Aspartate <=> Oxaloacetate. L-Aspartate + 2-Oxoglutarate <=> Oxaloacetate + L-Glutamate (R00355, EC 2.6.1.1). Catalysed by aspartate aminotransferase, cytoplasmic: KLTH0D04224g; aspartate aminotransferase, mitochondrial: KLTH0D05478g.
L-Asparagine => L-Aspartate. L-Asparagine + H2O <=> L-Aspartate + Ammonia (R00485, EC 3.5.1.1). Catalysed by L-asparaginase: KLTH0H14960g.
L-Aspartate <=> L-Asparagine. ATP + L-Aspartate + L-Glutamine + H2O <=> AMP + Diphosphate + L-Asparagine + L-Glutamate (R00578, EC 6.3.5.4). Catalysed by asparagine synthase (glutamine-hydrolysing): KLTH0F14630g.
L-Aspartate => N6-(1,2-Dicarboxyethyl)-AMP. GTP + IMP + L-Aspartate <=> GDP + Orthophosphate + N6-(1,2-Dicarboxyethyl)-AMP (R01135, EC 6.3.4.4). Catalysed by adenylosuccinate synthase: KLTH0B08118g.
N6-(1,2-Dicarboxyethyl)-AMP => Fumarate. N6-(1,2-Dicarboxyethyl)-AMP <=> Fumarate + AMP (R01083, EC 4.3.2.2). Catalysed by adenylosuccinate lyase: KLTH0A03344g.
L-Aspartate => N-Carbamoyl-L-aspartate. Carbamoyl phosphate + L-Aspartate <=> Orthophosphate + N-Carbamoyl-L-aspartate (R01397, EC 2.1.3.2). Catalysed by carbamoyl-phosphate synthase / aspartate carbamoyltransferase: KLTH0F05874g.
L-Aspartate => N-(L-Arginino)succinate. ATP + L-Citrulline + L-Aspartate <=> AMP + Diphosphate + N-(L-Arginino)succinate (R01954, EC 6.3.4.5). Catalysed by argininosuccinate synthase: KLTH0F06644g.
N-(L-Arginino)succinate => Fumarate. N-(L-Arginino)succinate <=> Fumarate + L-Arginine (R01086, EC 4.3.2.1). Catalysed by argininosuccinate lyase: KLTH0G19338g.

[Compounds on the reference map, across all species]
Ammonia; Pyruvate; L-Glutamate; 2-Oxoglutarate; Oxaloacetate; L-Alanine; Succinate; L-Aspartate; L-Glutamine; Fumarate; L-Asparagine; Citrate; Carbamoyl phosphate; Succinate semialdehyde; 4-Aminobutanoate; D-Glucosamine 6-phosphate; D-Aspartate; N-Carbamoyl-L-aspartate; 2-Oxoglutaramate; N-Acetyl-L-aspartate; 2-Oxosuccinamate; 5-Phosphoribosylamine; N-(L-Arginino)succinate; N6-(1,2-Dicarboxyethyl)-AMP; (S)-1-Pyrroline-5-carboxylate; N-Acetylaspartylglutamate; beta-Citryl-L-glutamate; N-Acetylaspartylglutamylglutamate

[Modules complete in this genome]
GABA (gamma-Aminobutyrate) shunt (M00027)

[Related pathways]
Glycolysis / Gluconeogenesis; Citrate cycle (TCA cycle); Arginine biosynthesis; Purine metabolism; Pyrimidine metabolism; Glycine, serine and threonine metabolism; Monobactam biosynthesis; Lysine biosynthesis; Arginine and proline metabolism; Histidine metabolism; beta-Alanine metabolism; Cyanoamino acid metabolism; D-Amino acid metabolism; Glutathione metabolism; Amino sugar and nucleotide sugar metabolism; Pyruvate metabolism; Glyoxylate and dicarboxylate metabolism; Butanoate metabolism; C5-Branched dibasic acid metabolism; Nicotinate and nicotinamide metabolism; Pantothenate and CoA biosynthesis; Porphyrin metabolism; Nitrogen metabolism
